Pathway: Glycerophospholipid metabolism - Pectobacterium peruviense
KEGG pathway ppeu00564
Organism: Pectobacterium peruviense (Prokaryotes > Bacteria > Enterobacteria > Pectobacterium)
The steps and any description are KEGG's general ones. This genome's genes are matched to them by orthology.
Class: Metabolism > Lipid metabolism

[Phosphatidylethanolamine (PE) biosynthesis, PA => PS => PE (module M00093, complete in this genome)]
1. Phosphatidate => CDP-diacylglycerol. CTP + Phosphatidate <=> Diphosphate + CDP-diacylglycerol (R01799, EC 2.7.7.41). Catalysed by phosphatidate cytidylyltransferase: cdsA (DUT67_17030).
2. CDP-diacylglycerol => Phosphatidylserine. CDP-diacylglycerol + L-Serine <=> CMP + Phosphatidylserine (R01800, EC 2.7.8.8). Catalysed by CDP-diacylglycerol---serine O-phosphatidyltransferase: pssA (DUT67_04655).
3. Phosphatidylserine => Phosphatidylethanolamine. Phosphatidylserine <=> Phosphatidylethanolamine + CO2 (R02055, EC 4.1.1.65). Catalysed by phosphatidylserine decarboxylase: asd (DUT67_02635).

[Further reactions]
* 1,2-Diacyl-sn-glycerol => Phosphatidate. ATP + 1,2-Diacyl-sn-glycerol <=> ADP + Phosphatidate (R02240, EC 2.7.1.107). Catalysed by diacylglycerol kinase (ATP): DUT67_19235.
* Phosphatidylcholine => 1-Acyl-sn-glycero-3-phosphocholine. Phosphatidylcholine + H2O <=> 1-Acyl-sn-glycero-3-phosphocholine + Fatty acid (R01315, EC 3.1.1.4). Catalysed by phospholipase A1/A2: pldA (DUT67_01605).
* Phosphatidylcholine => 2-Acyl-sn-glycero-3-phosphocholine. Phosphatidylcholine + H2O <=> 2-Acyl-sn-glycero-3-phosphocholine + Fatty acid (R01316, EC 3.1.1.32). Catalysed by phospholipase A1/A2: pldA.
* sn-Glycero-3-phosphocholine => sn-Glycerol 3-phosphate + Choline. sn-Glycero-3-phosphocholine + H2O <=> Choline + sn-Glycerol 3-phosphate (R01030, EC 3.1.4.46). Catalysed by glycerophosphoryl diester phosphodiesterase: ugpQ (DUT67_00645), glpQ (DUT67_01635), DUT67_11695.
* sn-Glycerol 3-phosphate <=> Glycerone phosphate. sn-Glycerol 3-phosphate + NAD+ <=> Glycerone phosphate + NADH + H+ (R00842, EC 1.1.1.94). Catalysed by glycerol-3-phosphate dehydrogenase (NAD(P)+): gpsA (DUT67_21145).
* 1-Acyl-sn-glycerol 3-phosphate => Phosphatidate. Phosphatidate + CoA <=> 1-Acyl-sn-glycerol 3-phosphate + Acyl-CoA (R02241, EC 2.3.1.51). Catalysed by 1-acyl-sn-glycerol-3-phosphate acyltransferase: DUT67_20155.
* sn-Glycerol 3-phosphate <=> Glycerone phosphate. sn-Glycerol 3-phosphate + NADP+ <=> Glycerone phosphate + NADPH + H+ (R00844, EC 1.1.1.94). Catalysed by glycerol-3-phosphate dehydrogenase (NAD(P)+): gpsA.
* sn-Glycerol 3-phosphate <=> Glycerone phosphate. sn-Glycerol 3-phosphate + FAD <=> Glycerone phosphate + FADH2 (R00848, EC 1.1.5.3). Catalysed by glycerol-3-phosphate dehydrogenase: glpA (DUT67_01645), glpD (DUT67_01730); glycerol-3-phosphate dehydrogenase subunit B: glpB (DUT67_01650); glycerol-3-phosphate dehydrogenase subunit C: glpC (DUT67_01655).
* sn-Glycerol 3-phosphate => 1-Acyl-sn-glycerol 3-phosphate. sn-Glycerol 3-phosphate + Acyl-CoA <=> 1-Acyl-sn-glycerol 3-phosphate + CoA (R00851, EC 2.3.1.15). Catalysed by glycerol-3-phosphate O-acyltransferase: plsB (DUT67_19240).
* sn-Glycerol 3-phosphate => 1-Acyl-sn-glycerol 3-phosphate. Acyl phosphate + sn-Glycerol 3-phosphate <=> 1-Acyl-sn-glycerol 3-phosphate + Orthophosphate (R12241, EC 2.3.1.275). Catalysed by acyl phosphate:glycerol-3-phosphate acyltransferase: plsY (DUT67_04260).
* Phosphatidylserine => 2-Acyl-sn-glycero-3-phosphoserine. Phosphatidylserine + H2O <=> 2-Acyl-sn-glycero-3-phosphoserine + Fatty acid (R04034, EC 3.1.1.32). Catalysed by phospholipase A1/A2: pldA.
* Phosphatidylethanolamine => 1-Acyl-sn-glycero-3-phosphoethanolamine. Phosphatidylethanolamine + H2O <=> 1-Acyl-sn-glycero-3-phosphoethanolamine + Fatty acid (R02053, EC 3.1.1.4). Catalysed by phospholipase A1/A2: pldA.
* sn-Glycero-3-phosphoethanolamine => Ethanolamine + sn-Glycerol 3-phosphate. sn-Glycero-3-phosphoethanolamine + H2O <=> Ethanolamine + sn-Glycerol 3-phosphate (R01470, EC 3.1.4.46). Catalysed by glycerophosphoryl diester phosphodiesterase: ugpQ, glpQ, DUT67_11695.
* Phosphatidylethanolamine => 2-Acyl-sn-glycero-3-phosphoethanolamine. Phosphatidylethanolamine + H2O <=> 2-Acyl-sn-glycero-3-phosphoethanolamine + Fatty acid (R02054, EC 3.1.1.32). Catalysed by phospholipase A1/A2: pldA.
* 2-Acyl-sn-glycero-3-phosphoethanolamine => Phosphatidylethanolamine. Acyl-[acyl-carrier protein] + 2-Acyl-sn-glycero-3-phosphoethanolamine <=> Acyl-carrier protein + Phosphatidylethanolamine (R04864, EC 2.3.1.40). Catalysed by acyl-[acyl-carrier-protein]-phospholipid O-acyltransferase / long-chain-fatty-acid--[acyl-carrier-protein] ligase: aas (DUT67_04025).
* CDP-diacylglycerol => Phosphatidate. CDP-diacylglycerol + H2O <=> CMP + Phosphatidate (R01797, EC 3.6.1.26). Catalysed by CDP-diacylglycerol pyrophosphatase: DUT67_14170.
* CDP-diacylglycerol => Phosphatidylglycerophosphate. CDP-diacylglycerol + sn-Glycerol 3-phosphate <=> CMP + Phosphatidylglycerophosphate (R01801, EC 2.7.8.5). Catalysed by CDP-diacylglycerol---glycerol-3-phosphate 3-phosphatidyltransferase: pgsA (DUT67_13775).
* Phosphatidylglycerophosphate => Phosphatidylglycerol. Phosphatidylglycerophosphate + H2O <=> Phosphatidylglycerol + Orthophosphate (R02029, EC 3.1.3.27). Catalysed by phosphatidylglycerophosphatase A: pgpA (DUT67_16620); phosphatidylglycerophosphatase B: pgpB (DUT67_09250); phosphatidylglycerophosphatase C: yfhb (DUT67_06155).
* Phosphatidylglycerol => Cardiolipin. 2 Phosphatidylglycerol <=> Cardiolipin + Glycerol (R07390, EC 2.7.8.-). Catalysed by cardiolipin synthase A/B: cls (DUT67_11120).

[Other genes on the map]
* pldB (DUT67_01625): (GenBank) lysophospholipase L2 [K01048; EC 3.1.1.5]

[Modules complete in this genome]
* Phosphatidylethanolamine (PE) biosynthesis, PA => PS => PE (M00093)
